Organism: Lentibacillus halodurans. Proteins placed by automatic annotation (unreviewed entries).

Sub-pathway: CTP from cytidine
Step 1 of 3: uridine/cytidine kinase (EC 2.7.1.48). Genes: udk (SAMN04488072_10171, A0A1I0V0F4)
  uridine + ATP = UMP + ADP + H(+) [RHEA:16825]
  cytidine + ATP = CMP + ADP + H(+) [RHEA:24674]

Pathway: CTP biosynthesis via salvage pathway (pyrimidine metabolism) in Lentibacillus halodurans.
